D-ribose degradation in Micavibrio aeruginosavorus ARL-13

Class: Carbohydrate metabolism. Proteins placed by automatic annotation (unreviewed entries).

Member: deoxyribokinase (EC 2.7.1.229). Genes: deoK (MICA_787, G2KQI5)
  2-deoxy-D-ribose + ATP = 2-deoxy-D-ribose 5-phosphate + ADP + H(+) [RHEA:30871]
